MapMan bin: Protein modification > hydroxylation > prolyl hydroxylase
Species: Setaria viridis
Database: MapMan bin assignment (PLAZA 5.0)
Identifier: 18.9.1
Parent bin: Protein modification > hydroxylation

Genes assigned to this bin (9):
LOC117836313, LOC117854787, LOC117838240, LOC117842070, LOC117841654, LOC117865998, LOC117835949, LOC117849070, LOC117836089
